IMP biosynthesis via salvage pathway in Setaria italica

Class: Purine metabolism. Proteins placed by automatic annotation (unreviewed entries).

Sub-pathway: IMP from AMP
Step 1 of 1: AMP deaminase (EC 3.5.4.6). Genes: LOC101752649 (K3ZQR0), SETIT_0211872mg (A0A0Q3SWJ2)
  AMP + H2O + H(+) = IMP + NH4(+) [RHEA:14777]

Sub-pathway: IMP from hypoxanthine
Step 1 of 1: hypoxanthine phosphoribosyltransferase (EC 2.4.2.8). Genes: SETIT_023331mg (K3Z9W0)
  IMP + diphosphate = hypoxanthine + 5-phospho-alpha-D-ribose 1-diphosphate [RHEA:17973]
